Vitamin B6 metabolism - Hyphomonas neptunium
KEGG pathway hne00750
Organism: Hyphomonas neptunium (Prokaryotes > Bacteria > Alphaproteobacteria > Hyphomonas)
Genes are placed on KEGG's reference pathway by orthology. The organism may not use every step.
Class: Metabolism > Metabolism of cofactors and vitamins

## Pyridoxal phosphate biosynthesis, erythrose-4P => pyridoxal-P (module M00124, partly present)
(1) D-Erythrose 4-phosphate <=> 4-Phospho-D-erythronate. Reaction R01825. No gene is listed for this step.
(2) 4-Phospho-D-erythronate <=> 2-Oxo-3-hydroxy-4-phosphobutanoate. Reaction R04210. No gene is listed for this step.
(3) 2-Oxo-3-hydroxy-4-phosphobutanoate <=> O-Phospho-4-hydroxy-L-threonine. O-Phospho-4-hydroxy-L-threonine + 2-Oxoglutarate <=> 2-Oxo-3-hydroxy-4-phosphobutanoate + L-Glutamate (R05085, EC 2.6.1.52). Catalysed by phosphoserine aminotransferase: HNE_3128.
(4) O-Phospho-4-hydroxy-L-threonine => 2-Amino-3-oxo-4-phosphonooxybutyrate. O-Phospho-4-hydroxy-L-threonine + NAD+ <=> 2-Amino-3-oxo-4-phosphonooxybutyrate + NADH + H+ (R05681, EC 1.1.1.262). Catalysed by 4-hydroxythreonine-4-phosphate dehydrogenase: pdxA (HNE_2151).
(5) 2-Amino-3-oxo-4-phosphonooxybutyrate => 3-Amino-2-oxopropyl phosphate. 2-Amino-3-oxo-4-phosphonooxybutyrate <=> 3-Amino-2-oxopropyl phosphate + CO2 (R07406, EC 1.1.1.262). Catalysed by 4-hydroxythreonine-4-phosphate dehydrogenase: pdxA.
(6) 3-Amino-2-oxopropyl phosphate => Pyridoxine phosphate. 3-Amino-2-oxopropyl phosphate + 1-Deoxy-D-xylulose 5-phosphate <=> Pyridoxine phosphate + Orthophosphate + 2 H2O (R05838, EC 2.6.99.2). Catalysed by pyridoxine 5-phosphate synthase: pdxJ (HNE_0875).
(7) Pyridoxine phosphate => Pyridoxal phosphate. Pyridoxine phosphate + Oxygen <=> Hydrogen peroxide + Pyridoxal phosphate (R00278, EC 1.4.3.5). Catalysed by pyridoxamine 5'-phosphate oxidase: pdxH (HNE_0824).

## Further reactions
- O-Phospho-4-hydroxy-L-threonine => 4-Hydroxy-L-threonine. O-Phospho-4-hydroxy-L-threonine + H2O <=> 4-Hydroxy-L-threonine + Orthophosphate (R05086, EC 4.2.3.1). Catalysed by threonine synthase: thrC (HNE_1045).
- Pyridoxine <=> Pyridoxal. Pyridoxine + Oxygen <=> Pyridoxal + Hydrogen peroxide (R01711, EC 1.4.3.5). Catalysed by pyridoxamine 5'-phosphate oxidase: pdxH.
- Pyridoxamine phosphate => Pyridoxal phosphate. Pyridoxamine phosphate + H2O + Oxygen <=> Pyridoxal phosphate + Ammonia + Hydrogen peroxide (R00277, EC 1.4.3.5). Catalysed by pyridoxamine 5'-phosphate oxidase: pdxH.
- Pyridoxamine <=> Pyridoxal. Pyridoxamine + H2O + Oxygen <=> Pyridoxal + Ammonia + Hydrogen peroxide (R01710, EC 1.4.3.5). Catalysed by pyridoxamine 5'-phosphate oxidase: pdxH.
